MapMan bin: Polyamine metabolism > spermidine biosynthesis > spermine synthase
Species: Lolium perenne
Database: MapMan bin assignment (PLAZA 5.0)
Identifier: 8.2.3
Parent bin: Polyamine metabolism > spermidine biosynthesis

Genes assigned to this bin (2):
- V3.Lp_chr7_0.1G9686
- V3.Lp_chr6_0G8864
